Organism: Actinacidiphila oryziradicis. Proteins placed by automatic annotation (unreviewed entries).

Sub-pathway: L-valine from pyruvate
Step 1 of 4: acetolactate synthase (EC 2.2.1.6). Genes: ilvN (FCI23_09935, A0A4U0SNS0), FCI23_09930 (A0A4U0SQX6)
  2 pyruvate + H(+) = (2S)-2-acetolactate + CO2 [RHEA:25249]
Step 2 of 4: ketol-acid reductoisomerase (NADP(+)) (EC 1.1.1.86); ketol-acid reductoisomerase [NAD(P)(+)] (EC 1.1.1.383). Genes: ilvC (FCI23_09940, A0A4U0T8T3)
  (2R)-2,3-dihydroxy-3-methylbutanoate + NADP(+) = (2S)-2-acetolactate + NADPH + H(+) [RHEA:22068]
  (2R,3R)-2,3-dihydroxy-3-methylpentanoate + NADP(+) = (S)-2-ethyl-2-hydroxy-3-oxobutanoate + NADPH + H(+) [RHEA:13493]
Step 3 of 4: dihydroxy-acid dehydratase (EC 4.2.1.9). Genes: ilvD (FCI23_28675, A0A4V5N226)
  (2R)-2,3-dihydroxy-3-methylbutanoate = 3-methyl-2-oxobutanoate + H2O [RHEA:24809]
  (2R,3R)-2,3-dihydroxy-3-methylpentanoate = (S)-3-methyl-2-oxopentanoate + H2O [RHEA:27694]
Step 4 of 4: branched-chain-amino-acid transaminase (EC 2.6.1.42). Genes: FCI23_09975 (A0A4U0SP49)
  L-leucine + 2-oxoglutarate = 4-methyl-2-oxopentanoate + L-glutamate [RHEA:18321]
  L-isoleucine + 2-oxoglutarate = (S)-3-methyl-2-oxopentanoate + L-glutamate [RHEA:24801]
  L-valine + 2-oxoglutarate = 3-methyl-2-oxobutanoate + L-glutamate [RHEA:24813]

Pathway: L-valine biosynthesis (amino-acid biosynthesis) in Actinacidiphila oryziradicis.
